A KEGG organism pathway
Organism: Teichococcus cervicalis (Prokaryotes > Bacteria > Alphaproteobacteria > Roseomonas)
Projected from a reference pathway through KEGG orthologs, so not all of it need apply to this organism.

Genes
* PFY06_08515: flagellar hook-basal body complex protein FliE [K02408]
* fliF (PFY06_08365): flagellar basal-body MS-ring/collar protein FliF [K02409]
* fliG (PFY06_08360): flagellar motor switch protein FliG [K02410]
* PFY06_21255: flagellar motor switch protein FliG [K02410]
* PFY06_08540: FliI/YscN family ATPase [K02412; EC 7.4.2.8]
* PFY06_21080: FliI/YscN family ATPase [K02412; EC 7.4.2.8]
* fliM (PFY06_08475): flagellar motor switch protein FliM [K02416]
* PFY06_21290: FliM/FliN family flagellar motor switch protein [K02416]
* fliN (PFY06_08350): flagellar motor switch protein FliN [K02417]
* PFY06_21270: FliM/FliN family flagellar motor switch protein [K02417]
* fliP (PFY06_08425): flagellar type III secretion system pore protein FliP [K02419]
* fliP (PFY06_21265): flagellar type III secretion system pore protein FliP [K02419]
* PFY06_08520: flagellar biosynthetic protein FliQ [K02420]
* flhA (PFY06_08340): flagellar biosynthesis protein FlhA [K02400]
* flhA (PFY06_21110): flagellar biosynthesis protein FlhA [K02400]
* PFY06_08530: EscU/YscU/HrcU family type III secretion system export apparatus switch protein [K02401]
* flgC (PFY06_08510): flagellar basal body rod protein FlgC [K02388]
* flgC (PFY06_21095): flagellar basal body rod protein FlgC [K02388]
* flgF (PFY06_08465): flagellar basal-body rod protein FlgF [K02391]
* flgG (PFY06_08460): flagellar basal-body rod protein FlgG [K02392]
* flgG (PFY06_21340): flagellar basal-body rod protein FlgG [K02392]
* flgH (PFY06_08450): flagellar basal body L-ring protein FlgH [K02393]
* PFY06_21350: flagellar basal body L-ring protein FlgH [K02393]
* PFY06_08445: flagellar basal body P-ring protein FlgI [K02394]
* PFY06_21220: flagellar basal body P-ring protein FlgI [K02394]
* motA (PFY06_08385): flagellar motor stator protein MotA [K02556]
* motA (PFY06_21325): flagellar motor stator protein MotA [K02556]
* rpoD (PFY06_06325): RNA polymerase sigma factor RpoD [K03086]
* rpoD (PFY06_20240): RNA polymerase sigma factor RpoD [K03086]
* rpoN (PFY06_01995): RNA polymerase factor sigma-54 [K03092]

The pathway described above: Flagellar assembly - Teichococcus cervicalis
KEGG pathway rcv02040
Class: Cellular Processes > Cell motility
